MapMan bin: RNA processing > organelle machinery > RNA modification > C-to-U RNA editing > PPR-type RNA editing factor activities > RNA editing factor (ECB2/VAC1)
Species: Triticum dicoccoides
Database: MapMan bin assignment (PLAZA 5.0)
Identifier: 16.11.3.3.4.42
Parent bin: RNA processing > organelle machinery > RNA modification > C-to-U RNA editing > PPR-type RNA editing factor activities

Genes assigned to this bin (2):
- TRIDC1BG069820
- TRIDC1AG060920
